Ligases: forming carbon-sulfur bonds (EC 6.2) in the metabolic network seed_Seed227377_1 of Coxiella burnetii (strain RSA 493 / Nine Mile phase I)

- FACOAL140(ISO) (rxn05247): CoA + ATP + fa1 => diphosphate + AMP + fa1coa [cytoplasm]. Genes: peg.310 or peg.1647. EC 6.2.1.3
- FACOAL150(anteiso) (rxn05248): CoA + ATP + fa4 => diphosphate + AMP + fa4coa [cytoplasm]. Genes: peg.310 or peg.1647. EC 6.2.1.3
- FACOAL150(ISO) (rxn05249): CoA + ATP + fa3 => diphosphate + AMP + fa3coa [cytoplasm]. Genes: peg.310 or peg.1647. EC 6.2.1.3
- FACOAL160(ISO) (rxn05250): CoA + ATP + fa6 => diphosphate + AMP + fa6coa [cytoplasm]. Genes: peg.310 or peg.1647. EC 6.2.1.3
- FACOAL170(anteiso) (rxn05251): CoA + ATP + fa12 => diphosphate + AMP + fa12coa [cytoplasm]. Genes: peg.310 or peg.1647. EC 6.2.1.3
- FACOAL170(ISO) (rxn05252): CoA + ATP + fa11 => diphosphate + AMP + fa11coa [cytoplasm]. Genes: peg.310 or peg.1647. EC 6.2.1.3
- acyl-coenzyme A ligase (rxn09449): CoA + ATP + octadecanoate => octadecanoyl-CoA + diphosphate + AMP [cytoplasm]. Genes: peg.310 or peg.1647. EC 6.2.1.3
- O-Succinylbenzoate:CoA ligase (AMP-forming) (rxn02831): 2-succinylbenzoate + CoA + ATP => diphosphate + AMP + 2-succinylbenzoyl-CoA [cytoplasm]. EC 6.2.1.26
- Succinate:CoA ligase (ADP-forming) (rxn00285): succinyl-CoA + ADP + phosphate <=> CoA + ATP + succinate [cytoplasm]. Genes: peg.1325 and peg.1326. EC 6.2.1.5
- Acetoacetate:CoA ligase (AMP-forming) (rxn00988): CoA + ATP + acetoacetate => acetoacetyl-CoA + diphosphate + AMP [cytoplasm]. Genes: peg.732. EC 6.2.1.16
- Acetate:CoA ligase (AMP-forming) (rxn00175): acetyl-CoA + diphosphate + AMP <=> CoA + ATP + acetate [cytoplasm]. EC 6.2.1.1
- acyl-coenzyme A ligase (rxn05736): CoA + ATP + tetradecanoate => tetradecanoyl-CoA + diphosphate + AMP [cytoplasm]. Genes: peg.310 or peg.1647. EC 6.2.1.3
- Palmitate:CoA ligase (AMP-forming) (rxn00947): hexadecanoate + CoA + ATP => hexadecanoyl-CoA + diphosphate + AMP [cytoplasm]. Genes: peg.310 or peg.1647. EC 6.2.1.3
